One subsystem of KBase model GCF_000015105.1, a genome-scale metabolic model of Candidatus Ruthia magnifica str. Cm (Calyptogena magnifica): 4 reactions and 6 genes.
The model file names no subsystems; reactions are grouped by the subsystem or pathway that their identifiers have in BiGG, VMH, KEGG or MetaCyc, so a group may be only a fragment of its pathway.

- H2O + Cys-Gly <=> Glycine + L-Cysteine in the cytosol. L-cysteinylglycine dipeptidase (EC 3.4.11.1, 3.4.11.2, 3.4.11.23), encoded by RMAG_RS02010 or RMAG_RS01095 or RMAG_RS02215. KEGG R00899.
- ATP + Glycine + gamma-Glutamylcysteine => ADP + Phosphate + GSH + H+ in the cytosol. gamma-L-Glutamyl-L-cysteine:glycine ligase (ADP-forming) (EC 6.3.2.3), encoded by RMAG_RS00295. KEGG R00497.
- NADP + 2 GSH <=> NADPH + H+ + Oxidized glutathione in the cytosol. glutathione:NADP+ oxidoreductase (EC 1.6.4.2, 1.8.1.7), encoded by RMAG_RS01495. KEGG R00115.
- ATP + L-Glutamate + L-Cysteine => ADP + Phosphate + H+ + gamma-Glutamylcysteine in the cytosol. L-Glutamate:L-cysteine gamma-ligase (ADP-forming) (EC 6.3.2.2), encoded by RMAG_RS05065. KEGG R00894.

Genes: RMAG_RS00295, RMAG_RS05065, RMAG_RS02010, RMAG_RS01095, RMAG_RS02215, RMAG_RS01495

Subsystem: Glutathione metabolism